C5-Branched dibasic acid metabolism - Corynebacterium falsenii
KEGG pathway cfn00660
Organism: Corynebacterium falsenii (Prokaryotes > Bacteria > Actinomycetota > Corynebacterium)
The steps and any description are KEGG's general ones. This genome's genes are matched to them by orthology.
Class: Metabolism > Carbohydrate metabolism

## Isoleucine biosynthesis, pyruvate => 2-oxobutanoate (module M00535, partly present)
1) Pyruvate => (R)-2-Methylmalate. Reaction R07399. No gene is listed for this step.
2) (R)-2-Methylmalate <=> 2-Methylmaleate. (R)-2-Methylmalate <=> 2-Methylmaleate + H2O (R03896, EC 4.2.1.35). Catalysed by 3-isopropylmalate/(R)-2-methylmalate dehydratase large subunit: CFAL_06765; 3-isopropylmalate/(R)-2-methylmalate dehydratase small subunit: CFAL_06760.
3) 2-Methylmaleate <=> D-erythro-3-Methylmalate. 2-Methylmaleate + H2O <=> D-erythro-3-Methylmalate (R03898, EC 4.2.1.35). Catalysed by 3-isopropylmalate/(R)-2-methylmalate dehydratase large subunit: CFAL_06765; 3-isopropylmalate/(R)-2-methylmalate dehydratase small subunit: CFAL_06760.
4) D-erythro-3-Methylmalate <=> 2-Oxobutanoate. 2-Oxobutanoate + CO2 + NADH + H+ <=> D-erythro-3-Methylmalate + NAD+ (R00994, EC 1.1.1.85). Catalysed by 3-isopropylmalate dehydrogenase: CFAL_06990.

## Further reactions
- Pyruvate => (S)-2-Acetolactate. (S)-2-Acetolactate + CO2 <=> 2 Pyruvate (R00226, EC 2.2.1.6). Catalysed by acetolactate synthase I/II/III large subunit: CFAL_03415, CFAL_07030; acetolactate synthase I/III small subunit: CFAL_07025.
- (S)-2-Acetolactate => (R)-Acetoin. (S)-2-Acetolactate <=> (R)-Acetoin + CO2 (R02948, EC 4.1.1.5). Catalysed by acetolactate decarboxylase: CFAL_00975.
- Itaconate <=> Itaconyl-CoA. ATP + Itaconate + CoA <=> ADP + Orthophosphate + Itaconyl-CoA (R02404, EC 6.2.1.5). Catalysed by succinyl-CoA synthetase alpha subunit: CFAL_10110; succinyl-CoA synthetase beta subunit: CFAL_10115.

## Compounds on the reference map, across all species
Pyruvate; Acetyl-CoA; L-Glutamate; 2-Oxoglutarate; Acetate; Glyoxylate; Propanoyl-CoA; 2-Oxobutanoate; cis-Aconitate; Itaconate; Itaconyl-CoA; 4-Methylene-L-glutamate; (R)-Acetoin; (3S)-Citramalyl-CoA; 4-Methylene-L-glutamine; Mesaconate; 2-Methylmaleate; trans-Aconitate; (R)-2-Methylmalate; (S)-2-Methylmalate; 2-Hydroxyglutarate; Propanoyl phosphate; L-threo-3-Methylaspartate; (S)-2-Acetolactate; L-erythro-3-Methylmalyl-CoA; 2-Methylfumaryl-CoA; L-threo-3-Methylmalate; Methyloxaloacetate; D-threo-3-Methylmalate; D-erythro-3-Methylmalate; Parapyruvate; 4-Hydroxy-4-methylglutamate; 4-Methylene-2-oxoglutarate; 4-Methyl-L-glutamate; 2-Hydroxyparaconate

## Related pathways
- Glycolysis / Gluconeogenesis; Citrate cycle (TCA cycle); Alanine, aspartate and glutamate metabolism; Valine, leucine and isoleucine biosynthesis; Pyruvate metabolism; Propanoate metabolism; Nicotinate and nicotinamide metabolism
